Glycolysis in Alkalihalobacillus trypoxylicola

Class: Carbohydrate degradation. Proteins placed by automatic annotation (unreviewed entries).

Sub-pathway: D-glyceraldehyde 3-phosphate and glycerone phosphate from D-glucose
Step 2 of 4: glucose-6-phosphate isomerase (EC 5.3.1.9). Genes: pgi (AZF04_16210, A0A161Q8P6)
  alpha-D-glucose 6-phosphate = beta-D-fructose 6-phosphate [RHEA:11816]
Step 3 of 4: 6-phosphofructokinase (EC 2.7.1.11). Genes: pfkA (AZF04_05365, A0A162EB35)
  beta-D-fructose 6-phosphate + ATP = beta-D-fructose 1,6-bisphosphate + ADP + H(+) [RHEA:16109]

Sub-pathway: D-glyceraldehyde 3-phosphate from glycerone phosphate
Step 1 of 1: triose-phosphate isomerase (EC 5.3.1.1). Genes: tpiA (AZF04_18925, A0A162DT42)
  D-glyceraldehyde 3-phosphate = dihydroxyacetone phosphate [RHEA:18585]

Sub-pathway: pyruvate from D-glyceraldehyde 3-phosphate
Step 2 of 5: phosphoglycerate kinase (EC 2.7.2.3). Genes: pgk (AZF04_18930, A0A161QL24)
  (2R)-3-phosphoglycerate + ATP = (2R)-3-phospho-glyceroyl phosphate + ADP [RHEA:14801]
Step 3 of 5: phosphoglycerate mutase (2,3-diphosphoglycerate-dependent) (EC 5.4.2.11); phosphoglycerate mutase (2,3-diphosphoglycerate-independent) (EC 5.4.2.12). Genes: gpmI (AZF04_18920, A0A162DT34)
  (2R)-2-phosphoglycerate = (2R)-3-phosphoglycerate [RHEA:15901]
Step 4 of 5: phosphopyruvate hydratase (EC 4.2.1.11). Genes: eno (AZF04_18915, A0A162DT26)
  (2R)-2-phosphoglycerate = phosphoenolpyruvate + H2O [RHEA:10164]
Step 5 of 5: pyruvate kinase (EC 2.7.1.40). Genes: AZF04_05370 (A0A161PG82)
  pyruvate + ATP = phosphoenolpyruvate + ADP + H(+) [RHEA:18157]
